Vitamins and Cofactor Biosynthesis in Streptomyces albidoflavus NRRL B 1271
Subsystem of EMBL GEMs Streptomyces albidoflavus NRRL B 1271, a genome-scale metabolic model of Streptomyces albidoflavus NRRL B 1271. It holds 10 reactions and 9 genes.
The model file names no subsystems; reactions are grouped by the subsystem or pathway that their identifiers have in BiGG, VMH, KEGG or MetaCyc, so a group may be only a fragment of its pathway.

1. Acyl Carrier Protein Synthase (ACPS), EC 3.6.1.-
   CoA + H2O -> 2 H+ + Pantetheine 4'-phosphate + Adenosine 3',5'-bisphosphate  (cytosol)
   Genes: OG330_RS14395 [WP_003949639_1]

2. Futalosine synthase (FUTS)
   Chorismate + H+ + IMP + Phosphoenolpyruvate -> CO2 + 2 Phosphate + Pyruvate + Futalosine  (cytosol)
   Genes: OG330_RS18865 [WP_010639020_1]

3. Futalosine hydrolase (FUTH), EC 3.2.2.26
   H2O + Futalosine -> Hypoxanthine + De-hypoxanthine futalosine  (cytosol)
   Genes: WP_008415565.1

4. Dehypoxanthinylfutalosine cyclase (DHXFUTC)
   2 S-Adenosyl-L-methionine + 2 Flavodoxin reduced + De-hypoxanthine futalosine -> 2 5'-Deoxyadenosine + 2 Flavodoxin semi oxidized + 2 L-Methionine + Cyclic de-hypoxanthine futalosine  (cytosol)
   Genes: WP_003948743.1 or mqnE [WP_008415789_1]

5. 1,4-dihydroxy-6-naphthoate synthase (DHNAS)
   Cyclic de-hypoxanthine futalosine -> 1,4-Dihydroxy-2-naphthoate + D-Glyceraldehyde  (cytosol)
   Genes: WP_018469941.1

6. Hydroxymethylpyrimidine kinase (CTP) (HMPK2)
   4-Amino-5-hydroxymethyl-2-methylpyrimidine + CTP -> 4-Amino-2-methyl-5-phosphomethylpyrimidine + CDP + H+  (cytosol)
   Genes: WP_030308753.1

7. Hydroxymethylpyrimidine kinase (UTP) (HMPK3)
   4-Amino-5-hydroxymethyl-2-methylpyrimidine + UTP -> 4-Amino-2-methyl-5-phosphomethylpyrimidine + H+ + UDP  (cytosol)
   Genes: WP_030308753.1

8. Hydroxymethylpyrimidine kinase (GTP) (HMPK4)
   4-Amino-5-hydroxymethyl-2-methylpyrimidine + GTP -> 4-Amino-2-methyl-5-phosphomethylpyrimidine + GDP + H+  (cytosol)
   Genes: WP_030308753.1

9. 2C-methyl-D-erythritol 2,4 cyclodiphosphate dehydratase (MECDPDH4)
   2-C-methyl-D-erythritol 2,4-cyclodiphosphate + H+ + Ferredoxin (reduced form 4:2) -> 1-hydroxy-2-methyl-2-(E)-butenyl 4-diphosphate + H2O + Ferredoxin (oxidized form 4:2)  (cytosol)
   Genes: ispG [WP_003951175_1]

10. Phosphopantothenate-cysteine ligase (PPNCL), EC 6.3.2.5
   D-4'-Phosphopantothenate + CTP + L-Cysteine -> N-((R)-4-Phosphopantothenoyl)-L-cysteine + CDP + H+ + Phosphate  (cytosol)
   Genes: WP_030308104.1

Genes: OG330_RS14395, WP_018469941.1, WP_003948743.1, mqnE, WP_008415565.1, OG330_RS18865, WP_030308753.1, ispG, WP_030308104.1